Sulfur metabolism in Thermus scotoductus SA 01
Subsystem of AGORA2 Thermus scotoductus SA 01, a genome-scale metabolic model of Thermus scotoductus SA 01, version 2.01. It holds 3 reactions and 6 genes.

- 3 Oxidized ferredoxin + 3 Water + Hydrogen sulfide <-> 3 Reduced ferredoxin + 2 proton + Sulfite in the cytosol. Sulfite reductase (ferredoxin) (EC 1.8.7.1), encoded by TSC_RS05805.
- Water + Phosphoadenosine phosphosulfate + Reduced thioredoxin -> AMP + 2 proton + hydrogenphosphate + Sulfite + Oxidized thioredoxin in the cytosol. AMP,sulfite:thioredoxin-disulfide oxidoreductase(adenosine-5-phosphosulfate-forming) (EC 1.8.4.10), encoded by TSC_RS05790 and TSC_RS05790.
- proton + Nicotinamide adenine dinucleotide phosphate - reduced + Oxidized thioredoxin <-> Nicotinamide adenine dinucleotide phosphate + Reduced thioredoxin in the cytosol. Thioredoxin reductase (EC 1.8.1.9), encoded by TSC_RS09680 or TSC_RS11940 or TSC_RS11290 or TSC_RS04110.